Hopanoid biosynthesis in Pyruvatibacter mobilis

Class: Secondary metabolite biosynthesis. Proteins placed by automatic annotation (unreviewed entries).

Other members. Genes: shc (GTQ45_13815, A0A845QF69)
